A KEGG organism pathway
Organism: Candidatus Brocadia sp. Ega_18-Q3-R5-49_MAXAC.112v2 (Prokaryotes > Bacteria > Planctomycetota > Brocadia)
Projected from a reference pathway through KEGG orthologs, so not all of it need apply to this organism.

Reaction sequence 1 (genes listed for only part of it)
1) 5-Phospho-alpha-D-ribose 1-diphosphate <=> 1-(5-Phospho-D-ribosyl)-ATP. 1-(5-Phospho-D-ribosyl)-ATP + Diphosphate <=> ATP + 5-Phospho-alpha-D-ribose 1-diphosphate (R01071, EC 2.4.2.17). Catalysed by ATP phosphoribosyltransferase: IPI25_05040.
2) 1-(5-Phospho-D-ribosyl)-ATP => Phosphoribosyl-AMP. Reaction R04035. No gene is listed for this step.
3) Phosphoribosyl-AMP => 5-(5-Phospho-D-ribosylaminoformimino)-1-(5-phosphoribosyl)-imidazole-4-carboxamide. Reaction R04037. No gene is listed for this step.
4) 5-(5-Phospho-D-ribosylaminoformimino)-1-(5-phosphoribosyl)-imidazole-4-carboxamide <=> N-(5'-Phospho-D-1'-ribulosylformimino)-5-amino-1-(5''-phospho-D-ribosyl)-4-imidazolecarboxamide (R04640, EC 5.3.1.16). Catalysed by phosphoribosylformimino-5-aminoimidazole carboxamide ribotide isomerase: hisA (IPI25_05105).
5) N-(5'-Phospho-D-1'-ribulosylformimino)-5-amino-1-(5''-phospho-D-ribosyl)-4-imidazolecarboxamide => D-erythro-1-(Imidazol-4-yl)glycerol 3-phosphate. N-(5'-Phospho-D-1'-ribulosylformimino)-5-amino-1-(5''-phospho-D-ribosyl)-4-imidazolecarboxamide + L-Glutamine <=> D-erythro-1-(Imidazol-4-yl)glycerol 3-phosphate + 1-(5'-Phosphoribosyl)-5-amino-4-imidazolecarboxamide + L-Glutamate (R04558, EC 4.3.2.10). Catalysed by imidazole glycerol-phosphate synthase subunit HisF: hisF (IPI25_10640); imidazole glycerol-phosphate synthase subunit HisH: hisH (IPI25_05100).
6) D-erythro-1-(Imidazol-4-yl)glycerol 3-phosphate => 3-(Imidazol-4-yl)-2-oxopropyl phosphate. D-erythro-1-(Imidazol-4-yl)glycerol 3-phosphate <=> 3-(Imidazol-4-yl)-2-oxopropyl phosphate + H2O (R03457, EC 4.2.1.19). Catalysed by imidazoleglycerol-phosphate dehydratase: hisB (IPI25_00715).
7) 3-(Imidazol-4-yl)-2-oxopropyl phosphate <=> L-Histidinol phosphate. L-Histidinol phosphate + 2-Oxoglutarate <=> 3-(Imidazol-4-yl)-2-oxopropyl phosphate + L-Glutamate (R03243, EC 2.6.1.9). Catalysed by histidinol-phosphate aminotransferase: hisC (IPI25_00720).
8) L-Histidinol phosphate => L-Histidinol. Reaction R03013. No gene is listed for this step.
9) L-Histidinol => L-Histidinal. L-Histidinol + NAD+ <=> L-Histidinal + NADH + H+ (R03012, EC 1.1.1.23). Catalysed by histidinol dehydrogenase: hisD (IPI25_00725).
10) L-Histidinal => L-Histidine. L-Histidinal + H2O + NAD+ <=> L-Histidine + NADH + H+ (R01163, EC 1.1.1.23). Catalysed by histidinol dehydrogenase: hisD.

Further reactions
* Urocanate => 4-Imidazolone-5-propanoate. 4-Imidazolone-5-propanoate <=> Urocanate + H2O (R02914, EC 4.2.1.49). Catalysed by urocanate hydratase: hutU (IPI25_10925).

This pathway is Histidine metabolism - Candidatus Brocadia sp. Ega_18-Q3-R5-49_MAXAC.112v2.
KEGG pathway broc00340
Class: Metabolism > Amino acid metabolism
